# Mismatch repair - Fervidobacterium thailandense
KEGG pathway fthl03430
Organism: Fervidobacterium thailandense (Prokaryotes > Bacteria > Thermotogota > Fervidobacterium)
Projected from a reference pathway through KEGG orthologs, so not all of it need apply to this organism.
Only part of this genome's gene assignments is listed here.
Class: Genetic Information Processing > Replication and repair

[Genes]
  ligA (U0O82_03800): DNA ligase (NAD+) [K01972; EC 6.5.1.2]
  dnaN (U0O82_01675): DNA polymerase III subunit beta [K02338; EC 2.7.7.7]
  ssb (U0O82_05400): single-strand DNA-binding protein [K03111]
  mutS (U0O82_01355): DNA mismatch repair protein MutS [K03555]
  mutL (U0O82_03035): DNA mismatch repair protein MutL [K03572]
  xseA (U0O82_09255): exodeoxyribonuclease VII large subunit [K03601; EC 3.1.11.6]
  U0O82_09720: ATP-dependent helicase [K03657; EC 5.6.2.4]
  U0O82_03685: PolC-type DNA polymerase III [K03763; EC 2.7.7.7]
  recJ (U0O82_03160): single-stranded-DNA-specific exonuclease [K07462; EC 3.1.-.-]
